Respiratory chain in Sulfurospirillum barnesii SES 3
Subsystem of EMBL GEMs Sulfurospirillum barnesii SES 3, a genome-scale metabolic model of Sulfurospirillum barnesii SES 3. It holds 3 reactions and 18 genes.
The model file names no subsystems; reactions are grouped by the subsystem or pathway that their identifiers have in BiGG, VMH, KEGG or MetaCyc, so a group may be only a fragment of its pathway.

- 2 H+ [cytosol] + 2 Ferricytochrome c-553 [cytosol] + Menaquinol 6 [cytosol] => 4 H+ [extracellular space] + Menaquinone 6 [cytosol] + 2 Ferrocytochrome c-553 [cytosol]. BC10 new, no gene assigned.
- 2 H+ [cytosol] + H2 [extracellular space] + Menaquinone 6 [cytosol] => 2 H+ [extracellular space] + Menaquinol 6 [cytosol]. HYDA1, encoded by WP_014769319.1 and WP_014769320.1 and WP_014769321.1 and WP_014769322.1.
- 3 H+ [cytosol] + NADPH [cytosol] + Menaquinone 6 [cytosol] => NADP+ [cytosol] + 2 H+ [extracellular space] + Menaquinol 6 [cytosol]. NDH 1, encoded by WP_012855943.1 and WP_014768370.1 and WP_014768371.1 and WP_014768372.1 and WP_014768373.1 and WP_014768374.1 and WP_014768375.1 and WP_014768376.1 and WP_014768377.1 and WP_014768378.1 and WP_014768379.1 and WP_014768380.1 and WP_014768381.1 and WP_041671877.1.